Lipoprotein biosynthesis (diacylglyceryl transfer) in Schaalia turicensis ACS-279-V-Col4

Class: Protein modification. Proteins placed by automatic annotation (unreviewed entries).

Member: phosphatidylglycerol--prolipoprotein diacylglyceryl transferase (EC 2.5.1.145). Genes: lgt (HMPREF9241_00874, K0Z2C2)
  L-cysteinyl-[prolipoprotein] + a 1,2-diacyl-sn-glycero-3-phospho-(1'-sn-glycerol) = an S-1,2-diacyl-sn-glyceryl-L-cysteinyl-[prolipoprotein] + sn-glycerol 1-phosphate + H(+) [RHEA:56712]
